MapMan bin: Vesicle trafficking > endocytic trafficking > ubiquitylated cargo adaptation > ubiquitin adaptor protein (TOL)
Species: Phyllostachys edulis
Database: MapMan bin assignment (PLAZA 5.0)
Identifier: 22.4.3.1
Parent bin: Vesicle trafficking > endocytic trafficking > ubiquitylated cargo adaptation

Genes assigned to this bin (20):
- PH02Gene34882
- PH02Gene21078
- PH02Gene17284
- PH02Gene30059
- PH02Gene18839
- PH02Gene05510
- PH02Gene47516
- PH02Gene03951
- PH02Gene34339
- PH02Gene22147
- PH02Gene20720
- PH02Gene44608
- PH02Gene10841
- PH02Gene03794
- PH02Gene48573
- PH02Gene32678
- PH02Gene34286
- PH02Gene48735
- PH02Gene36917
- PH02Gene33913
